One subsystem of AGORA2 Lactobacillus hilgardii ATCC 8290, a genome-scale metabolic model of Lactobacillus hilgardii ATCC 8290, version 2.01: 6 reactions and 6 genes.
Reactions are grouped by the subsystem they have in other AGORA2 strains.

reaction | equation | compartment | EC | gene rule | PMID
Cytosine Deaminase | cytosine + H2O + H+ -> Ammonium + uracil | cytoplasm | 3.5.4.1 | 525327.3.peg.1809 or 525327.3.peg.318 | -
Pyrimidine-Nucleoside Phosphorylase (Uracil) | phosphate + Uridine <-> alpha-D-Ribose 1-phosphate + uracil | cytoplasm | 2.4.2.2, 2.4.2.3 | 525327.3.peg.1610 | -
pyrimidine nucleoside phosphorylase cytosine | cytosine + alpha-D-Ribose 1-phosphate <-> Cytidine + phosphate | cytoplasm | 2.4.2.2 | 525327.3.peg.1610 | -
dCMP deaminase irreversible | dCMP + H2O + H+ -> dUMP + Ammonium | cytoplasm | - | 525327.3.peg.2309 | -
DUTP Diphosphatase | dUTP + H2O -> dUMP + H+ + Diphosphate | cytoplasm | 3.6.1.-, 3.6.1.23, 3.6.1.9 | 525327.3.peg.1753 or 525327.3.peg.2024 | -
5-Methylcytosine aminohydrolase | 5-Methylcytosine + H2O + H+ -> Ammonium + Thymine | cytoplasm | 3.5.4.1 | 525327.3.peg.1809 or 525327.3.peg.318 | -

Subsystem: Pyrimidine catabolism